Organism: Theileria parva. Proteins placed by automatic annotation (unreviewed entries).

Other members. Genes: TP02_0852 (Q4N3Y6), TP02_0798 (Q4N441)

Pathway: 5-methoxycarbonylmethyl-2-thiouridine-tRNA biosynthesis (trna modification) in Theileria parva.
